Lipoic acid metabolism - Mycolicibacterium boenickei
KEGG pathway mbok00785
Organism: Mycolicibacterium boenickei (Prokaryotes > Bacteria > Actinomycetota > Mycolicibacterium)
Projected from a reference pathway through KEGG orthologs, so not all of it need apply to this organism.
Class: Metabolism > Metabolism of cofactors and vitamins

Pyruvate oxidation, pyruvate => acetyl-CoA (module M00307, complete in this genome)
1) Pyruvate + Thiamin diphosphate => 2-(alpha-Hydroxyethyl)thiamine diphosphate. Pyruvate + Thiamin diphosphate <=> 2-(alpha-Hydroxyethyl)thiamine diphosphate + CO2 (R00014, EC 1.2.4.1). Catalysed by pyruvate dehydrogenase E1 component: aceE (MBOE_36040).
2) 2-(alpha-Hydroxyethyl)thiamine diphosphate + Enzyme N6-(lipoyl)lysine <=> [Dihydrolipoyllysine-residue acetyltransferase] S-acetyldihydrolipoyllysine + Thiamin diphosphate (R03270, EC 1.2.4.1). Catalysed by pyruvate dehydrogenase E1 component: aceE.
3) [Dihydrolipoyllysine-residue acetyltransferase] S-acetyldihydrolipoyllysine => Acetyl-CoA + Enzyme N6-(dihydrolipoyl)lysine. Acetyl-CoA + Enzyme N6-(dihydrolipoyl)lysine <=> CoA + [Dihydrolipoyllysine-residue acetyltransferase] S-acetyldihydrolipoyllysine (R02569, EC 2.3.1.12). Catalysed by pyruvate dehydrogenase E2 component (dihydrolipoyllysine-residue acetyltransferase): MBOE_36450.
Alternative to steps 1-3: Pyruvate => Acetyl-CoA. Pyruvate + CoA + NAD+ <=> Acetyl-CoA + CO2 + NADH + H+ (R00209, EC 1.2.1.104). Catalysed by pyruvate dehydrogenase E1 component: aceE; dihydrolipoyl dehydrogenase: lpdA (MBOE_02810), pdhD (MBOE_18470); pyruvate dehydrogenase E2 component (dihydrolipoyllysine-residue acetyltransferase): MBOE_36450.
4) Enzyme N6-(dihydrolipoyl)lysine <=> Enzyme N6-(lipoyl)lysine. Enzyme N6-(dihydrolipoyl)lysine + NAD+ <=> Enzyme N6-(lipoyl)lysine + NADH + H+ (R07618, EC 1.8.1.4). Catalysed by dihydrolipoyl dehydrogenase: lpdA, pdhD.

Lipoic acid biosynthesis, plants and bacteria, octanoyl-ACP => dihydrolipoyl-E2/H (module M00881, complete in this genome)
1) Octanoyl-[acp] => [Lipoyl-carrier protein E2]-N6-octanoyl-L-lysine. Octanoyl-[acp] + Lipoyl-carrier protein E2 <=> [Lipoyl-carrier protein E2]-N6-octanoyl-L-lysine + Acyl-carrier protein (R12427, EC 2.3.1.181). Catalysed by lipoyl(octanoyl) transferase: lipB (MBOE_36430).
2) [Lipoyl-carrier protein E2]-N6-octanoyl-L-lysine => Enzyme N6-(dihydrolipoyl)lysine. [Lipoyl-carrier protein E2]-N6-octanoyl-L-lysine + [Fe-S] cluster scaffold protein carrying a [4Fe-4S]2+ cluster + 2 S-Adenosyl-L-methionine + 2 Reduced [2Fe-2S] ferredoxin + 8 H+ <=> Enzyme N6-(dihydrolipoyl)lysine + [Fe-S] cluster scaffold protein + 2 Hydrogen sulfide + 4 Fe2+ + 2 L-Methionine + 2 5'-Deoxyadenosine + 2 Oxidized [2Fe-2S] ferredoxin (R12423, EC 2.8.1.8). Catalysed by lipoyl synthase: lipA_1 (MBOE_18460), lipA_2 (MBOE_36420).
3) From the substrate of step 1: Octanoyl-[acp] => [Glycine cleavage system H]-N6-octanoyl-L-lysine. Octanoyl-[acp] + Glycine cleavage system H <=> [Glycine cleavage system H]-N6-octanoyl-L-lysine + Acyl-carrier protein (R12428, EC 2.3.1.181). Catalysed by lipoyl(octanoyl) transferase: lipB.
4) [Glycine cleavage system H]-N6-octanoyl-L-lysine => Dihydrolipoylprotein. [Glycine cleavage system H]-N6-octanoyl-L-lysine + [Fe-S] cluster scaffold protein carrying a [4Fe-4S]2+ cluster + 2 S-Adenosyl-L-methionine + 2 Reduced [2Fe-2S] ferredoxin + 8 H+ <=> Dihydrolipoylprotein + [Fe-S] cluster scaffold protein + 2 Hydrogen sulfide + 4 Fe2+ + 2 L-Methionine + 2 5'-Deoxyadenosine + 2 Oxidized [2Fe-2S] ferredoxin (R12424, EC 2.8.1.8). Catalysed by lipoyl synthase: lipA_1, lipA_2.

Glycine cleavage system (module M00621, complete in this genome)
1) Glycine + Lipoylprotein <=> [Protein]-S8-aminomethyldihydrolipoyllysine + CO2 (R03425, EC 1.4.4.2). Catalysed by glycine cleavage system P protein (glycine dehydrogenase): gcvP_1 (MBOE_18410), gcvP_2 (MBOE_40480).
2) [Protein]-S8-aminomethyldihydrolipoyllysine + Tetrahydrofolate <=> Dihydrolipoylprotein + 5,10-Methylenetetrahydrofolate + Ammonia (R04125, EC 2.1.2.10). Catalysed by glycine cleavage system T protein (aminomethyltransferase): gcvT_1 (MBOE_18420), gcvT_2 (MBOE_36510).
3) Dihydrolipoylprotein <=> Lipoylprotein. Dihydrolipoylprotein + NAD+ <=> Lipoylprotein + NADH + H+ (R03815, EC 1.8.1.4). Catalysed by dihydrolipoyl dehydrogenase: lpdA, pdhD.
4) From the substrate of step 2: Glycine + Tetrahydrofolate => Ammonia + 5,10-Methylenetetrahydrofolate. Glycine + Tetrahydrofolate + NAD+ <=> 5,10-Methylenetetrahydrofolate + Ammonia + CO2 + NADH + H+ (R01221, EC 1.4.1.27). Catalysed by glycine cleavage system P protein (glycine dehydrogenase): gcvP_1, gcvP_2; dihydrolipoyl dehydrogenase: lpdA, pdhD; glycine cleavage system T protein (aminomethyltransferase): gcvT_1, gcvT_2; glycine cleavage system H protein: gcvH_1 (MBOE_18430), gcvH_2 (MBOE_40430).

Further reactions
Links Enzyme N6-(dihydrolipoyl)lysine + 2-Methylpropanoyl-CoA and [Dihydrolipoyllysine-residue (2-methylpropanoyl)transferase] S-(2-methylpropanoyl)dihydrolipoyllysine. 2-Methylpropanoyl-CoA + Enzyme N6-(dihydrolipoyl)lysine <=> CoA + [Dihydrolipoyllysine-residue (2-methylpropanoyl)transferase] S-(2-methylpropanoyl)dihydrolipoyllysine (R02662, EC 2.3.1.168). Catalysed by 2-oxoisovalerate dehydrogenase E2 component (dihydrolipoyl transacylase): MBOE_32630.
Links Enzyme N6-(dihydrolipoyl)lysine + (S)-2-Methylbutanoyl-CoA and [Dihydrolipoyllysine-residue (2-methylpropanoyl)transferase] S-(2-methylbutanoyl)dihydrolipoyllysine. (S)-2-Methylbutanoyl-CoA + Enzyme N6-(dihydrolipoyl)lysine <=> CoA + [Dihydrolipoyllysine-residue (2-methylpropanoyl)transferase] S-(2-methylbutanoyl)dihydrolipoyllysine (R03174, EC 2.3.1.168). Catalysed by 2-oxoisovalerate dehydrogenase E2 component (dihydrolipoyl transacylase): MBOE_32630.
Links Enzyme N6-(dihydrolipoyl)lysine + 3-Methylbutanoyl-CoA and [Dihydrolipoyllysine-residue (2-methylpropanoyl)transferase] S-(3-methylbutanoyl)dihydrolipoyllysine. 3-Methylbutanoyl-CoA + Enzyme N6-(dihydrolipoyl)lysine <=> CoA + [Dihydrolipoyllysine-residue (2-methylpropanoyl)transferase] S-(3-methylbutanoyl)dihydrolipoyllysine (R04097, EC 2.3.1.168). Catalysed by 2-oxoisovalerate dehydrogenase E2 component (dihydrolipoyl transacylase): MBOE_32630.
2-Oxoglutarate + Thiamin diphosphate => 3-Carboxy-1-hydroxypropyl-ThPP. 2-Oxoglutarate + Thiamin diphosphate <=> 3-Carboxy-1-hydroxypropyl-ThPP + CO2 (R00621, EC 1.2.4.2). Catalysed by multifunctional 2-oxoglutarate metabolism enzyme: kgd (MBOE_29080).
3-Carboxy-1-hydroxypropyl-ThPP + Enzyme N6-(lipoyl)lysine <=> [Dihydrolipoyllysine-residue succinyltransferase] S-succinyldihydrolipoyllysine + Thiamin diphosphate (R03316, EC 1.2.4.2). Catalysed by multifunctional 2-oxoglutarate metabolism enzyme: kgd.
Links Thiamin diphosphate + 3-Methyl-2-oxobutanoic acid and 2-Methyl-1-hydroxypropyl-ThPP. 3-Methyl-2-oxobutanoic acid + Thiamin diphosphate <=> 2-Methyl-1-hydroxypropyl-ThPP + CO2 (R07599, EC 1.2.4.4). Catalysed by 2-oxoisovalerate dehydrogenase E1 component subunit alpha: MBOE_32610; 2-oxoisovalerate dehydrogenase E1 component subunit beta: MBOE_32620; 2-oxoisovalerate dehydrogenase E1 component: MBOE_50700.
Links 2-Methyl-1-hydroxypropyl-ThPP + Enzyme N6-(lipoyl)lysine and Thiamin diphosphate + [Dihydrolipoyllysine-residue (2-methylpropanoyl)transferase] S-(2-methylpropanoyl)dihydrolipoyllysine. 2-Methyl-1-hydroxypropyl-ThPP + Enzyme N6-(lipoyl)lysine <=> [Dihydrolipoyllysine-residue (2-methylpropanoyl)transferase] S-(2-methylpropanoyl)dihydrolipoyllysine + Thiamin diphosphate (R07600, EC 1.2.4.4). Catalysed by 2-oxoisovalerate dehydrogenase E1 component subunit alpha: MBOE_32610; 2-oxoisovalerate dehydrogenase E1 component subunit beta: MBOE_32620; 2-oxoisovalerate dehydrogenase E1 component: MBOE_50700.
Links Thiamin diphosphate + 4-Methyl-2-oxopentanoate and 3-Methyl-1-hydroxybutyl-ThPP. 4-Methyl-2-oxopentanoate + Thiamin diphosphate <=> 3-Methyl-1-hydroxybutyl-ThPP + CO2 (R07601, EC 1.2.4.4). Catalysed by 2-oxoisovalerate dehydrogenase E1 component subunit alpha: MBOE_32610; 2-oxoisovalerate dehydrogenase E1 component subunit beta: MBOE_32620; 2-oxoisovalerate dehydrogenase E1 component: MBOE_50700.
Links 3-Methyl-1-hydroxybutyl-ThPP + Enzyme N6-(lipoyl)lysine and Thiamin diphosphate + [Dihydrolipoyllysine-residue (2-methylpropanoyl)transferase] S-(3-methylbutanoyl)dihydrolipoyllysine. 3-Methyl-1-hydroxybutyl-ThPP + Enzyme N6-(lipoyl)lysine <=> [Dihydrolipoyllysine-residue (2-methylpropanoyl)transferase] S-(3-methylbutanoyl)dihydrolipoyllysine + Thiamin diphosphate (R07602, EC 1.2.4.4). Catalysed by 2-oxoisovalerate dehydrogenase E1 component subunit alpha: MBOE_32610; 2-oxoisovalerate dehydrogenase E1 component subunit beta: MBOE_32620; 2-oxoisovalerate dehydrogenase E1 component: MBOE_50700.
Links Thiamin diphosphate + (S)-3-Methyl-2-oxopentanoic acid and 2-Methyl-1-hydroxybutyl-ThPP. (S)-3-Methyl-2-oxopentanoic acid + Thiamin diphosphate <=> 2-Methyl-1-hydroxybutyl-ThPP + CO2 (R07603, EC 1.2.4.4). Catalysed by 2-oxoisovalerate dehydrogenase E1 component subunit alpha: MBOE_32610; 2-oxoisovalerate dehydrogenase E1 component subunit beta: MBOE_32620; 2-oxoisovalerate dehydrogenase E1 component: MBOE_50700.
Links 2-Methyl-1-hydroxybutyl-ThPP + Enzyme N6-(lipoyl)lysine and Thiamin diphosphate + [Dihydrolipoyllysine-residue (2-methylpropanoyl)transferase] S-(2-methylbutanoyl)dihydrolipoyllysine. 2-Methyl-1-hydroxybutyl-ThPP + Enzyme N6-(lipoyl)lysine <=> [Dihydrolipoyllysine-residue (2-methylpropanoyl)transferase] S-(2-methylbutanoyl)dihydrolipoyllysine + Thiamin diphosphate (R07604, EC 1.2.4.4). Catalysed by 2-oxoisovalerate dehydrogenase E1 component subunit alpha: MBOE_32610; 2-oxoisovalerate dehydrogenase E1 component subunit beta: MBOE_32620; 2-oxoisovalerate dehydrogenase E1 component: MBOE_50700.
[Dihydrolipoyllysine-residue succinyltransferase] S-succinyldihydrolipoyllysine => Succinyl-CoA + Enzyme N6-(dihydrolipoyl)lysine. Succinyl-CoA + Enzyme N6-(dihydrolipoyl)lysine <=> CoA + [Dihydrolipoyllysine-residue succinyltransferase] S-succinyldihydrolipoyllysine (R02570, EC 2.3.1.61). Catalysed by multifunctional 2-oxoglutarate metabolism enzyme: kgd.

Modules complete in this genome
Glycine cleavage system (M00621)
Pyruvate oxidation, pyruvate => acetyl-CoA (M00307)
Lipoic acid biosynthesis, plants and bacteria, octanoyl-ACP => dihydrolipoyl-E2/H (M00881)
